Organism: Taeniopygia guttata. Proteins placed by automatic annotation (unreviewed entries).

Sub-pathway: phosphatidylethanolamine from CDP-diacylglycerol
Step 2 of 2: phosphatidylserine decarboxylase (EC 4.1.1.65). Genes: PISD (H0ZHR7)
  a 1,2-diacyl-sn-glycero-3-phospho-L-serine + H(+) = a 1,2-diacyl-sn-glycero-3-phosphoethanolamine + CO2 [RHEA:20828]

Not placed at a step:
Other members. Genes: PCYT2 (H1A4W8)

Pathway: phosphatidylethanolamine biosynthesis (phospholipid metabolism) in Taeniopygia guttata.
